L-isoleucine biosynthesis in Thermanaerovibrio acidaminovorans DSM 6589

Class: Amino-acid biosynthesis. Proteins placed by automatic annotation (unreviewed entries).

Sub-pathway: L-isoleucine from 2-oxobutanoate
Step 1 of 4: acetolactate synthase (EC 2.2.1.6). Genes: Taci_1607 (D1B737), Taci_1613 (D1B743)
  2 pyruvate + H(+) = (2S)-2-acetolactate + CO2 [RHEA:25249]
Step 2 of 4: ketol-acid reductoisomerase (NADP(+)) (EC 1.1.1.86); ketol-acid reductoisomerase [NAD(P)(+)] (EC 1.1.1.383). Genes: ilvC (Taci_1608, D1B738)
  (2R)-2,3-dihydroxy-3-methylbutanoate + NADP(+) = (2S)-2-acetolactate + NADPH + H(+) [RHEA:22068]
  (2R,3R)-2,3-dihydroxy-3-methylpentanoate + NADP(+) = (S)-2-ethyl-2-hydroxy-3-oxobutanoate + NADPH + H(+) [RHEA:13493]
Step 3 of 4: dihydroxy-acid dehydratase (EC 4.2.1.9). Genes: ilvD (Taci_1614, D1B744)
  (2R,3R)-2,3-dihydroxy-3-methylpentanoate = (S)-3-methyl-2-oxopentanoate + H2O [RHEA:27694]
  (2R)-2,3-dihydroxy-3-methylbutanoate = 3-methyl-2-oxobutanoate + H2O [RHEA:24809]
Step 4 of 4: branched-chain-amino-acid transaminase (EC 2.6.1.42). Genes: ilvE (Taci_1615, D1B745)
  L-isoleucine + 2-oxoglutarate = (S)-3-methyl-2-oxopentanoate + L-glutamate [RHEA:24801]
  L-leucine + 2-oxoglutarate = 4-methyl-2-oxopentanoate + L-glutamate [RHEA:18321]
  L-valine + 2-oxoglutarate = 3-methyl-2-oxobutanoate + L-glutamate [RHEA:24813]
